ROR2
Organism: Homo sapiens
Evidence: text mining, prediction, high-throughput screens or automatic expansion of pathway diagrams; not curated as such by hand
Identifier: Q01974
Protein name: Tyrosine-protein kinase transmembrane receptor ROR2

Text-mined or predicted regulation:
1. EPAS1 (Endothelial PAS domain-containing protein 1) induces transcription of ROR2 [ExTRI; PMID 20185829]
2. RORA (Nuclear receptor ROR-alpha) induces transcription of ROR2 [ExTRI; PMID 24158497]
3. Transcription factors without a cited paper, each regulates transcription of ROR2: AHR, ARNT, ATF1, ATF7, BHLHE22, CEBPG, CLOCK, CREM, CXXC4, E2F6, EOMES, FOXK2, FOXO1, GATA1, GFI1B, HIF1A, HMBOX1, IKZF1, IRF9, LEF1, MAFG, MAFK, MAX, MYCN, NANOG, NCOA1, NCOA3, NEUROD1, NFE2, NFE2L2, NR2F2, PBX2, PGR, PKNOX1, POU5F1, RUNX2, SETDB1, SIX2, SMAD1, SMAD4, SOX6, STAT2, TEAD4, TERF1, TP73, ZEB2, ZNF143, ZNF24 [ReMap, DoRothEA confidence D]; CEBPA, E2F1, EGR1, ESR1, FOS, FOXA1, GATA3, HNF4A, PRDM14, RUNX1, STAT1, TAL1, TP53 [PAZAR, DoRothEA confidence D]; CTCF [HOCOMOCO, PAZAR, ReMap, DoRothEA confidence B]; CTCFL [HOCOMOCO, JASPAR, ReMap, DoRothEA confidence C]; FOXP1, ZNF263 [PAZAR, ReMap, DoRothEA confidence B]; MEIS2, MITF, NR2F1, TWIST1 [ARACNe-GTEx, ReMap, DoRothEA confidence C]; TFAP2C [ARACNe-GTEx, PAZAR, DoRothEA confidence D]
4. Phosphorylation at Ser864 by WNT5A [Sparser; PMID 22017973]